MapMan bin: RNA processing > pre-mRNA splicing > U2-type-intron-specific major spliceosome > U2 small nuclear ribonucleoprotein particle (snRNP) > pre-mRNA splicing factor (SF1)
Species: Phyllostachys edulis
Database: MapMan bin assignment (PLAZA 5.0)
Identifier: 16.2.1.2.9
Parent bin: RNA processing > pre-mRNA splicing > U2-type-intron-specific major spliceosome > U2 small nuclear ribonucleoprotein particle (snRNP)

Genes assigned to this bin (2):
- PH02Gene31053
- PH02Gene42993
